Organism: Pisolithus tinctorius Marx 270. Proteins placed by automatic annotation (unreviewed entries).

Sub-pathway: dehydro-D-arabinono-1,4-lactone from D-arabinose
Step 2 of 2: D-arabinono-1,4-lactone oxidase (EC 1.1.3.37). Genes: M404DRAFT_1007692 (A0A0C3IDS5)
  D-arabinono-1,4-lactone + O2 = dehydro-D-arabinono-1,4-lactone + H2O2 + H(+) [RHEA:23756]

Pathway: D-erythroascorbate biosynthesis (cofactor biosynthesis) in Pisolithus tinctorius Marx 270.
